D-ribose degradation in Gordonia namibiensis NBRC 108229

Class: Carbohydrate metabolism. Proteins placed by automatic annotation (unreviewed entries).

Sub-pathway: D-ribose 5-phosphate from beta-D-ribopyranose
Step 2 of 2: ribokinase (EC 2.7.1.15). Genes: rbsK (GONAM_61_00630, K6XVF4)
  D-ribose + ATP = D-ribose 5-phosphate + ADP + H(+) [RHEA:13697]
